Glycogen biosynthesis in Ewingella americana

Class: Glycan biosynthesis. Proteins placed by automatic annotation (unreviewed entries).

Member: glucose-1-phosphate adenylyltransferase (EC 2.7.7.27). Genes: glgC (EAH77_18160, A0A502GAK5)
  alpha-D-glucose 1-phosphate + ATP + H(+) = ADP-alpha-D-glucose + diphosphate [RHEA:12120]
Member: starch synthase (EC 2.4.1.21). Genes: glgA (EAH77_18150, A0A502GAY7)
  [(1->4)-alpha-D-glucosyl](n) + ADP-alpha-D-glucose = [(1->4)-alpha-D-glucosyl](n+1) + ADP + H(+) [RHEA:18189]
Other members. Genes: glgB (EAH77_18170, A0A502GCR8)
